Virion - Flavivirus and Alphavirus - Oncorhynchus keta (chum salmon)
KEGG pathway oke03264
Organism: Oncorhynchus keta (chum salmon) (Eukaryotes > Animals > Fishes > other Teleostei)
Projected from a reference pathway through KEGG orthologs, so not all of it need apply to this organism.
Class: Genetic Information Processing > Information processing in viruses

[Genes]
- 118362762: tyrosine-protein kinase receptor TYRO3-like [K05116; EC 2.7.10.1]
- 118368090: tyrosine-protein kinase receptor TYRO3-like isoform X1 [K05116; EC 2.7.10.1]
- 118365246: prohibitin 1-like [K17080]
- 118384494: prohibitin 1 [K17080]
- 118389773: hepatitis A virus cellular receptor 1 [K20413]
- 118359871: matrix remodeling-associated protein 8-like isoform X1 [K24402]
